Myo10
Organism: Rattus norvegicus (translated from human by orthology)
Identifier: D3ZJP6
Protein name: Unconventional myosin-X

Regulation collected from pathway and interaction resources:
Dcc activates Myo10 [ELM, HINT, IntAct, Lit-BM-17, SIGNOR; PMID 21642953, 17237772]
A0A0G2JSI8 regulates transcription of Myo10 [HTRIdb; PMID 20610535]
Binding partners, no direction known: A0A8I6AQL1 [HINT, HPRD; PMID 15156152, 21642953]; A0A8I6B409 [DOMINO, ELM, HINT, HPRD, SPIKE; PMID 18570893, 20731332, 27580874, 11278607]; A6K4E7 [HPRD, SPIKE; PMID 16169070]; Calm1 [DOMINO, ELM, HINT, HPRD, SPIKE; PMID 18570893, 20731332, 27580874, 11278607]; Calm2 [DOMINO, ELM, HINT, HPRD, SPIKE; PMID 18570893, 20731332, 27580874, 11278607]; Calm2-ps2 [DOMINO, ELM, HINT, HPRD, SPIKE; PMID 18570893, 20731332, 27580874, 11278607]; Calml3 [DOMINO, HINT, HPRD, IntAct, SPIKE; PMID 18570893, 11278607, 25416956]